Cell wall organisation > sporopollenin > export
Saccharum spontaneum, MapMan bin assignment (PLAZA 5.0)

Identifier: 21.8.2
Parent bin: Cell wall organisation > sporopollenin
Child terms with annotated genes: Cell wall organisation > sporopollenin > export > sporopollenin precursor exporter (8)

Cell wall organisation > sporopollenin > export > sporopollenin precursor exporter (8):
Sspon.08G0006140-2C, Sspon.08G0006150-1A, Sspon.08G0006150-1P, Sspon.08G0006150-1T, Sspon.08G0006150-2B, Sspon.08G0006150-2P, Sspon.08G0006150-3C, Sspon.08G0006150-4D
